# Butanoate metabolism - Homoserinimonas hongtaonis
KEGG pathway salc00650
Organism: Homoserinimonas hongtaonis (Prokaryotes > Bacteria > Actinomycetota > Homoserinimonas)
Genes are placed on KEGG's reference pathway by orthology. The organism may not use every step.
Class: Metabolism > Carbohydrate metabolism

## GABA (gamma-Aminobutyrate) shunt (module M00027, partly present)
(1) L-Glutamate => 4-Aminobutanoate. L-Glutamate <=> 4-Aminobutanoate + CO2 (R00261, EC 4.1.1.15). Catalysed by glutamate decarboxylase: C2138_11355.
(2) 4-Aminobutanoate <=> Succinate semialdehyde. Reaction R01648 or R10178. No gene is listed for this step.
(3) Succinate semialdehyde => Succinate. Succinate semialdehyde + NAD+ + H2O <=> Succinate + NADH + H+ (R00713, EC 1.2.1.16). Catalysed by succinate-semialdehyde dehydrogenase / glutarate-semialdehyde dehydrogenase: C2138_02370, gabD2 (C2138_09375), C2138_12855. Alternatively: Succinate semialdehyde + NADP+ + H2O <=> Succinate + NADPH + H+ (R00714, EC 1.2.1.16, 1.2.1.79). Catalysed by succinate-semialdehyde dehydrogenase / glutarate-semialdehyde dehydrogenase: C2138_02370, gabD2, C2138_12855.

## Further reactions
- Acetyl-CoA <=> Acetoacetyl-CoA. 2 Acetyl-CoA <=> CoA + Acetoacetyl-CoA (R00238, EC 2.3.1.9). Catalysed by acetyl-CoA C-acetyltransferase: C2138_01180, C2138_04200, C2138_12815.
- Acetoacetate <=> Acetoacetyl-CoA. Succinyl-CoA + Acetoacetate <=> Succinate + Acetoacetyl-CoA (R00410, EC 2.8.3.5). Catalysed by 3-oxoacid CoA-transferase subunit A: C2138_02360; 3-oxoacid CoA-transferase subunit B: C2138_02365.
- Acetoacetate => Acetoacetyl-CoA. ATP + Acetoacetate + CoA <=> AMP + Diphosphate + Acetoacetyl-CoA (R01357, EC 6.2.1.16). Catalysed by acetoacetyl-CoA synthetase: C2138_12820.
- Propan-2-ol <=> Acetone. Propan-2-ol + NAD+ <=> Acetone + NADH + H+ (R10703, EC 1.1.1.-). Catalysed by alcohol dehydrogenase: C2138_05545.
- Succinate <=> Fumarate. Quinone + Succinate <=> Hydroquinone + Fumarate (R02164, EC 1.3.5.1). Catalysed by succinate dehydrogenase flavoprotein subunit: C2138_02550; succinate dehydrogenase iron-sulfur subunit: C2138_02545; succinate dehydrogenase cytochrome b subunit: sdhC (C2138_02560); succinate dehydrogenase membrane anchor subunit: C2138_02555.
- Pyruvate => (S)-2-Acetolactate. (S)-2-Acetolactate + CO2 <=> 2 Pyruvate (R00226, EC 2.2.1.6). Catalysed by acetolactate synthase I/II/III large subunit: C2138_09300; acetolactate synthase I/III small subunit: C2138_09295.
- (R)-Acetoin <=> (R,R)-Butane-2,3-diol. (R,R)-Butane-2,3-diol + NAD+ <=> (R)-Acetoin + NADH + H+ (R02946, EC 1.1.1.4). Catalysed by meso-butanediol dehydrogenase / (S,S)-butanediol dehydrogenase / diacetyl reductase: C2138_12165, C2138_12185.
- Diacetyl => (R)-Acetoin. (R)-Acetoin + NAD+ <=> Diacetyl + NADH + H+ (R02855, EC 1.1.1.303). Catalysed by meso-butanediol dehydrogenase / (S,S)-butanediol dehydrogenase / diacetyl reductase: C2138_12165, C2138_12185.
- Diacetyl => (S)-Acetoin. Diacetyl + NADH + H+ <=> (S)-Acetoin + NAD+ (R09078, EC 1.1.1.304). Catalysed by meso-butanediol dehydrogenase / (S,S)-butanediol dehydrogenase / diacetyl reductase: C2138_12165, C2138_12185.
- (S)-Acetoin <=> (S,S)-Butane-2,3-diol. (S,S)-Butane-2,3-diol + NAD+ <=> (S)-Acetoin + NADH + H+ (R03707, EC 1.1.1.76). Catalysed by meso-butanediol dehydrogenase / (S,S)-butanediol dehydrogenase / diacetyl reductase: C2138_12165, C2138_12185.
- Butanal => Butanoyl-CoA. Butanal + CoA + NAD+ <=> Butanoyl-CoA + NADH + H+ (R01172, EC 1.2.1.10). Catalysed by acetaldehyde dehydrogenase: C2138_13075.
- (S)-3-Hydroxybutanoyl-CoA <=> Acetoacetyl-CoA. (S)-3-Hydroxybutanoyl-CoA + NADP+ <=> Acetoacetyl-CoA + NADPH + H+ (R01976, EC 1.1.1.157). Catalysed by 3-hydroxybutyryl-CoA dehydrogenase: C2138_08210.
- meso-2,3-Butanediol <=> (R)-Acetoin. meso-2,3-Butanediol + NAD+ <=> (R)-Acetoin + NADH + H+ (R10505, EC 1.1.1.-). Catalysed by meso-butanediol dehydrogenase / (S,S)-butanediol dehydrogenase / diacetyl reductase: C2138_12165, C2138_12185.
